Organism: Salvia bowleyana
Source: MapMan bin assignment (PLAZA 5.0)

UBP deubiquitinase activities (18):
SalBow1G0321, SalBow1G4409, SalBow1G7663, SalBow2G0137, SalBow3G0267, SalBow3G1138, SalBow3G3799, SalBow4G3180, SalBow5G5380, SalBow6G0244, SalBow6G0444, SalBow6G2252, SalBow6G2883, SalBow6G4543, SalBow6G7235, SalBow8G2883, SalBow8G4400, SalBow8G5488

OTU deubiquitinase activities (3):
SalBow4G2442, SalBow2G3164, SalBow5G2755

UCH deubiquitinase activities (1):
SalBow7G0213

MapMan bin: Protein homeostasis > ubiquitin-proteasome system > ubiquitin-fold protein deconjugation > ubiquitin deconjugation
Identifier: 19.2.3.1
Parent bin: Protein homeostasis > ubiquitin-proteasome system > ubiquitin-fold protein deconjugation
Child terms with annotated genes: Protein homeostasis > ubiquitin-proteasome system > ubiquitin-fold protein deconjugation > ubiquitin deconjugation > UBP deubiquitinase activities (18); Protein homeostasis > ubiquitin-proteasome system > ubiquitin-fold protein deconjugation > ubiquitin deconjugation > OTU deubiquitinase activities (3); Protein homeostasis > ubiquitin-proteasome system > ubiquitin-fold protein deconjugation > ubiquitin deconjugation > UCH deubiquitinase activities (1)
